Organism: Phyllobacterium zundukense. Proteins placed by automatic annotation (unreviewed entries).

Sub-pathway: L-homocysteine from O-succinyl-L-homoserine
Step 1 of 1. Genes: metZ (B5P45_25440, A0A2N9VSZ1)
  O-succinyl-L-homoserine + hydrogen sulfide = L-homocysteine + succinate [RHEA:27826]

Sub-pathway: L-homoserine from L-aspartate
Step 1 of 3: aspartate kinase (EC 2.7.2.4). Genes: B5P45_08660 (A0A2N9W039)
  L-aspartate + ATP = 4-phospho-L-aspartate + ADP [RHEA:23776]
Step 2 of 3: aspartate-semialdehyde dehydrogenase (EC 1.2.1.11). Genes: asd (B5P45_15000, A0A2N9VWL8)
  L-aspartate 4-semialdehyde + phosphate + NADP(+) = 4-phospho-L-aspartate + NADPH + H(+) [RHEA:24284]

Sub-pathway: L-methionine from L-homocysteine (MetH route)
Step 1 of 1: methionine synthase (EC 2.1.1.13). Genes: B5P45_13370 (A0A2N9VXP3)
  (6S)-5-methyl-5,6,7,8-tetrahydrofolate + L-homocysteine = (6S)-5,6,7,8-tetrahydrofolate + L-methionine [RHEA:11172]

Sub-pathway: O-acetyl-L-homoserine from L-homoserine
Step 1 of 1: homoserine O-acetyltransferase (EC 2.3.1.31). Genes: metXA (B5P45_09015, A0A2N9W0A4)
  L-homoserine + acetyl-CoA = O-acetyl-L-homoserine + CoA [RHEA:13701]

Not placed at a step:
Other members. Genes: B5P45_02070 (A0A2N9W4E1)

Pathway: L-methionine biosynthesis via de novo pathway (amino-acid biosynthesis) in Phyllobacterium zundukense.
